S-adenosyl-L-methionine biosynthesis in Sphingobium quisquiliarum P25

Class: Amino-acid biosynthesis. Proteins placed by automatic annotation (unreviewed entries).

Sub-pathway: S-adenosyl-L-methionine from L-methionine
Step 1 of 1: methionine adenosyltransferase (EC 2.5.1.6). Genes: metK (L288_10860, T0GRH9)
  L-methionine + ATP + H2O = S-adenosyl-L-methionine + phosphate + diphosphate [RHEA:21080]
